Organism: Miscanthus sinensis
Source: MapMan bin assignment (PLAZA 5.0)

Genes assigned to this bin (2):
- Misin12G277300
- Misin11G264500

MapMan bin: Protein biosynthesis > ribosome biogenesis > small ribosomal subunit (SSU) > SSU processome > pre-40S ribosomal subunit nuclear assembly > assembly factor (ENP1)
Identifier: 17.1.3.2.1.5
Parent bin: Protein biosynthesis > ribosome biogenesis > small ribosomal subunit (SSU) > SSU processome > pre-40S ribosomal subunit nuclear assembly
